L-methionine biosynthesis via de novo pathway in Helicobacter valdiviensis

Class: Amino-acid biosynthesis. Proteins placed by automatic annotation (unreviewed entries).

Sub-pathway: L-homoserine from L-aspartate
Step 1 of 3: aspartate kinase (EC 2.7.2.4). Genes: B6S12_07465 (A0A2W6MTG0)
  L-aspartate + ATP = 4-phospho-L-aspartate + ADP [RHEA:23776]
Step 2 of 3: aspartate-semialdehyde dehydrogenase (EC 1.2.1.11). Genes: asd (B6S12_03650, A0A2W6MV86)
  L-aspartate 4-semialdehyde + phosphate + NADP(+) = 4-phospho-L-aspartate + NADPH + H(+) [RHEA:24284]
Step 3 of 3: homoserine dehydrogenase (EC 1.1.1.3). Genes: B6S12_07300 (A0A2W6NK88)
  L-homoserine + NADP(+) = L-aspartate 4-semialdehyde + NADPH + H(+) [RHEA:15761]

Sub-pathway: L-methionine from L-homocysteine (MetH route)
Step 1 of 1: methionine synthase (EC 2.1.1.13). Genes: B6S12_09640 (A0A2W6MS26)
  (6S)-5-methyl-5,6,7,8-tetrahydrofolate + L-homocysteine = (6S)-5,6,7,8-tetrahydrofolate + L-methionine [RHEA:11172]

Sub-pathway: O-acetyl-L-homoserine from L-homoserine
Step 1 of 1: homoserine O-acetyltransferase (EC 2.3.1.31). Genes: metAA (B6S12_04600, A0A2W6MWP6)
  L-homoserine + acetyl-CoA = O-acetyl-L-homoserine + CoA [RHEA:13701]
